EMBL GEMs Pontibacter lucknowensis DM9: Cofactor and Prosthetic Group Biosynthesis
Organism: Pontibacter lucknowensis DM9
109 reactions and 94 genes.
The model file names no subsystems; reactions are grouped by the subsystem or pathway that their identifiers have in BiGG, VMH, KEGG or MetaCyc, so a group may be only a fragment of its pathway.

1. 4-amino-4-deoxychorismate synthase (ADCS), EC 2.6.1.85
   Chorismate + L-Glutamine -> 4-amino-4-deoxychorismate + L-Glutamate  (cytosol)
   Genes: WP_007657256.1 and WP_076421907.1

2. 4-aminobenzoate synthase (ADCL), EC 4.1.3.38
   4-amino-4-deoxychorismate -> 4-Aminobenzoate + H+ + Pyruvate  (cytosol)
   Genes: WP_076421824.1 or WP_076422732.1

3. Dihydropteroate synthase (DHPS2), EC 2.5.1.15
   4-Aminobenzoate + 6-hydroxymethyl-dihydropterin pyrophosphate -> Dihydropteroate + Diphosphate  (cytosol)
   Genes: WP_076421123.1

4. Dihydrofolate synthase (DHFS), EC 6.3.2.17
   ATP + Dihydropteroate + L-Glutamate -> ADP + 7,8-Dihydrofolate + H+ + Phosphate  (cytosol)
   Genes: WP_076421123.1 or WP_076421737.1

5. Dihydrofolate reductase (DHFR), EC 1.5.1.3
   7,8-Dihydrofolate + H+ + Nicotinamide adenine dinucleotide phosphate - reduced <-> Nicotinamide adenine dinucleotide phosphate + 5,6,7,8-Tetrahydrofolate  (cytosol)
   Genes: WP_007653524.1 or WP_076422515.1

6. 1-deoxy-D-xylulose 5-phosphate synthase (DXPS), EC 2.2.1.7
   Glyceraldehyde 3-phosphate + H+ + Pyruvate -> CO2 + 1-deoxy-D-xylulose 5-phosphate  (cytosol)
   Genes: WP_076420966.1

7. 1-deoxy-D-xylulose reductoisomerase (DXPRIi), EC 1.1.1.267
   1-deoxy-D-xylulose 5-phosphate + H+ + Nicotinamide adenine dinucleotide phosphate - reduced -> 2-C-methyl-D-erythritol 4-phosphate + Nicotinamide adenine dinucleotide phosphate  (cytosol)
   Genes: WP_076420549.1

8. 2-C-methyl-D-erythritol 4-phosphate cytidylyltransferase (MEPCT), EC 2.7.7.60
   2-C-methyl-D-erythritol 4-phosphate + CTP + H+ -> 4-(cytidine 5'-diphospho)-2-C-methyl-D-erythritol + Diphosphate  (cytosol)
   Genes: WP_007652166.1

9. 4-(cytidine 5'-diphospho)-2-C-methyl-D-erythritol kinase (CDPMEK), EC 2.7.1.148
   4-(cytidine 5'-diphospho)-2-C-methyl-D-erythritol + ATP -> 2-phospho-4-(cytidine 5'-diphospho)-2-C-methyl-D-erythritol + ADP + H+  (cytosol)
   Genes: WP_083674039.1

10. 2-C-methyl-D-erythritol 2,4-cyclodiphosphate synthase (MECDPS), EC 4.6.1.12
   2-phospho-4-(cytidine 5'-diphospho)-2-C-methyl-D-erythritol -> 2-C-methyl-D-erythritol 2,4-cyclodiphosphate + CMP  (cytosol)
   Genes: WP_076421429.1

11. Pyridoxine 5'-phosphate synthase (PDX5PS)
   1-deoxy-D-xylulose 5-phosphate + Nicotinamide adenine dinucleotide + O-Phospho-4-hydroxy-L-threonine -> CO2 + H+ + 2 H2O + Nicotinamide adenine dinucleotide - reduced + Pyridoxine 5'-phosphate + Phosphate  (cytosol)
   Genes: WP_076421632.1 or (WP_007657259.1 and WP_076421632.1)

12. Pyridoxine 5'-phosphate oxidase (PDX5POi), EC 1.4.3.5
   O2 + Pyridoxine 5'-phosphate -> Hydrogen peroxide + Pyridoxal 5'-phosphate  (cytosol)
   Genes: WP_076421415.1 or WP_076421797.1

13. D-alanine transaminase (ALATA_D2)
   D-Alanine + Pyridoxal 5'-phosphate -> Pyridoxamine 5'-phosphate + Pyruvate  (cytosol)
   Genes: WP_076421492.1

14. Hypothetical enyme (HYPOE), EC 3.1.3.74
   H2O + Pyridoxamine 5'-phosphate -> Phosphate + Pyridoxamine  (cytosol)

15. Pyridoxamine 5'-phosphate oxidase (PYAM5PO), EC 1.4.3.5
   H2O + O2 + Pyridoxamine 5'-phosphate -> Hydrogen peroxide + Ammonium + Pyridoxal 5'-phosphate  (cytosol)
   Genes: WP_076421415.1 or WP_076421797.1

16. Alanine transaminase (ALATA_L2)
   L-Alanine + Pyridoxal 5'-phosphate -> Pyridoxamine 5'-phosphate + Pyruvate  (cytosol)
   Genes: WP_076421492.1

17. Gamma-glutamylcysteine synthetase (GLUCYS), EC 6.3.2.2
   ATP + L-Cysteine + L-Glutamate -> ADP + Gamma-L-Glutamyl-L-cysteine + H+ + Phosphate  (cytosol)

18. Glutathione synthetase (GTHS), EC 6.3.2.3
   ATP + Gamma-L-Glutamyl-L-cysteine + Glycine -> ADP + Reduced glutathione + H+ + Phosphate  (cytosol)
   Genes: WP_076421311.1

19. Glutathione oxidoreductase (GTHOr), EC 1.8.1.7
   Oxidized glutathione + H+ + Nicotinamide adenine dinucleotide phosphate - reduced <-> 2 Reduced glutathione + Nicotinamide adenine dinucleotide phosphate  (cytosol)

20. Glutamyl-tRNA synthetase (GLUTRS), EC 6.1.1.24
   ATP + L-Glutamate + TRNA (Glu) -> AMP + L-Glutamyl-tRNA(Glu) + Diphosphate  (cytosol)
   Genes: WP_076421297.1 or WP_076421472.1

21. Glutamyl-tRNA reductase (GLUTRR), EC 1.2.1.70
   L-Glutamyl-tRNA(Glu) + H+ + Nicotinamide adenine dinucleotide phosphate - reduced -> L-Glutamate 1-semialdehyde + Nicotinamide adenine dinucleotide phosphate + TRNA (Glu)  (cytosol)
   Genes: WP_007658679.1 or WP_076421266.1

22. Glutamate-1-semialdehyde aminotransferase (G1SAT), EC 5.4.3.8
   L-Glutamate 1-semialdehyde <-> 5-Amino-4-oxopentanoate  (cytosol)
   Genes: WP_076423113.1

23. Porphobilinogen synthase (PPBNGS), EC 4.2.1.24
   2 5-Amino-4-oxopentanoate -> H+ + 2 H2O + Porphobilinogen  (cytosol)
   Genes: WP_076421151.1

24. Hydroxymethylbilane synthase (HMBS), EC 4.3.1.8
   H2O + 4 Porphobilinogen -> Hydroxymethylbilane + 4 Ammonium  (cytosol)
   Genes: WP_007652109.1

25. Uroporphyrinogen-III synthase (UPP3S), EC 4.2.1.75
   Hydroxymethylbilane -> H2O + Uroporphyrinogen III  (cytosol)
   Genes: WP_007656327.1

26. Uroporphyrinogen decarboxylase (uroporphyrinogen III) (UPPDC1), EC 4.1.1.37
   4 H+ + Uroporphyrinogen III -> 4 CO2 + Coproporphyrinogen III  (cytosol)
   Genes: WP_076422267.1

27. Coproporphyrinogen oxidase (O2 required) (CPPPGO), EC 1.3.3.3
   Coproporphyrinogen III + 2 H+ + O2 -> 2 CO2 + 2 H2O + Protoporphyrinogen IX  (cytosol)
   Genes: WP_076421367.1 or WP_076421814.1

28. Protoporphyrinogen oxidase (aerobic) (PPPGO), EC 1.3.3.4
   1.5 O2 + Protoporphyrinogen IX -> 3 H2O + Protoporphyrin  (cytosol)
   Genes: WP_007657666.1 or WP_083674068.1

29. Ferrochelatase (FCLT), EC 4.99.1.1
   Fe2+ + Protoporphyrin -> 2 H+ + Protoheme  (cytosol)
   Genes: WP_076423279.1

30. Heme O synthase (HEMEOS), EC 2.5.1.-
   Farnesyl diphosphate + H2O + Protoheme -> Heme O + Diphosphate  (cytosol)
   Genes: WP_076420268.1

31. Oxygen Independent coproporphyrinogen-III oxidase (CPPPGO2), EC 1.3.99.22
   2 S-Adenosyl-L-methionine + Coproporphyrinogen III -> 2 CO2 + 2 5'-Deoxyadenosine + 2 L-Methionine + Protoporphyrinogen IX  (cytosol)
   Genes: WP_007657669.1

32. 5'-deoxyadenosine nuclosidase (5DOAN)
   5'-Deoxyadenosine + H2O -> 5'-deoxyribose + Adenine  (cytosol)

33. O-Phospho-4-hydroxy-L-threonine:2-oxoglutarate aminotransferase (OHPBAT), EC 2.6.1.52
   L-Glutamate + 2-Oxo-3-hydroxy-4-phosphobutanoate <-> 2-Oxoglutarate + O-Phospho-4-hydroxy-L-threonine  (cytosol)

34. Aspartate 1-decarboxylase (ASP1DC), EC 4.1.1.15
   L-Aspartate + H+ -> Beta-Alanine + CO2  (cytosol)
   Genes: WP_007653680.1 or WP_007655433.1

35. Pantothenate synthase (PANTS), EC 6.3.2.1
   Beta-Alanine + ATP + (R)-Pantoate -> AMP + H+ + (R)-Pantothenate + Diphosphate  (cytosol)
   Genes: WP_076421292.1

36. Pantothenate kinase (PNTK), EC 2.7.1.33
   ATP + (R)-Pantothenate -> D-4'-Phosphopantothenate + ADP + H+  (cytosol)
   Genes: WP_076420763.1 or WP_076421303.1

37. Phosphopantothenate-cysteine ligase (PPNCL2), EC 6.3.2.5
   D-4'-Phosphopantothenate + CTP + L-Cysteine -> N-((R)-4-Phosphopantothenoyl)-L-cysteine + CMP + H+ + Diphosphate  (cytosol)
   Genes: WP_076422753.1

38. Phosphopantothenoylcysteine decarboxylase (PPCDC), EC 4.1.1.36
   N-((R)-4-Phosphopantothenoyl)-L-cysteine + H+ -> CO2 + Pantetheine 4'-phosphate  (cytosol)
   Genes: WP_076422753.1

39. Pantetheine-phosphate adenylyltransferase (PTPATi), EC 2.7.7.3
   ATP + H+ + Pantetheine 4'-phosphate -> Dephospho-CoA + Diphosphate  (cytosol)
   Genes: WP_076421950.1

40. Dephospho-CoA kinase (DPCOAK), EC 2.7.1.24
   ATP + Dephospho-CoA -> ADP + Coenzyme A + H+  (cytosol)
   Genes: WP_076421272.1

41. L-aspartate oxidase (ASPO3)
   L-Aspartate + Ubiquinone-8 -> H+ + Iminoaspartate + Ubiquinol-8  (cytosol)
   Genes: WP_076423177.1

42. Quinolinate synthase (QULNS), EC 2.5.1.72
   Dihydroxyacetone phosphate + Iminoaspartate -> 2 H2O + Phosphate + Quinolinate  (cytosol)
   Genes: WP_076423178.1

43. Nicotinate-nucleotide diphosphorylase (carboxylating) (NNDPR), EC 2.4.2.19
   2 H+ + 5-Phospho-alpha-D-ribose 1-diphosphate + Quinolinate -> CO2 + Nicotinate D-ribonucleotide + Diphosphate  (cytosol)
   Genes: WP_076421356.1

44. L-aspartate oxidase (ASPO5), EC 1.5.99
   L-Aspartate + Fumarate -> H+ + Iminoaspartate + Succinate  (cytosol)
   Genes: WP_076423177.1

45. L-aspartate oxidase (ASPO6), EC 1.4.3.16
   L-Aspartate + O2 -> H+ + Hydrogen peroxide + Iminoaspartate  (cytosol)
   Genes: WP_076423177.1

46. Biotin synthase (ala-L producing) (BTS2)
   L-Cysteine + Dethiobiotin -> L-Alanine + Biotin + 2 H+  (cytosol)
   Genes: WP_076422399.1

47. Biotin synthase (BTS3r), EC 2.8.1.6
   Dethiobiotin + 2 Sulfur <-> Biotin + Hydrogen sulfide  (cytosol)

48. Biotin synthase (BTS4), EC 2.8.1.6
   S-Adenosyl-L-methionine + Dethiobiotin + Sulfur -> Biotin + 5'-Deoxyadenosine + H+ + L-Methionine  (cytosol)
   Genes: WP_076422399.1

49. 3,4-Dihydroxy-2-butanone-4-phosphate synthase (DB4PS), EC 4.1.99.12
   D-Ribulose 5-phosphate -> 3,4-dihydroxy-2-butanone 4-phosphate + Formate + H+  (cytosol)
   Genes: WP_076422242.1

50. Riboflavin synthase (RBFSa), EC 2.5.1.78
   4-(1-D-Ribitylamino)-5-aminouracil + 3,4-dihydroxy-2-butanone 4-phosphate -> 6,7-Dimethyl-8-(1-D-ribityl)lumazine + 2 H2O + Phosphate  (cytosol)
   Genes: WP_007652518.1 or WP_007658328.1 or (WP_007652518.1 and WP_007658328.1)

51. Riboflavin synthase (RBFSb), EC 2.5.1.9
   2 6,7-Dimethyl-8-(1-D-ribityl)lumazine -> 4-(1-D-Ribitylamino)-5-aminouracil + Riboflavin  (cytosol)
   Genes: WP_007658328.1 or (WP_007652518.1 and WP_007658328.1)

52. Riboflavin kinase (RBFK), EC 2.7.1.26
   ATP + Riboflavin -> ADP + FMN + H+  (cytosol)
   Genes: WP_076423061.1

53. FMN adenylyltransferase (FMNAT), EC 2.7.7.2
   ATP + FMN + H+ -> Flavin adenine dinucleotide oxidized + Diphosphate  (cytosol)
   Genes: WP_076423061.1

54. FMN reductase (FMNRx), EC 1.5.1.42
   FMN + H+ + Nicotinamide adenine dinucleotide - reduced -> Reduced FMN + Nicotinamide adenine dinucleotide  (cytosol)
   Genes: WP_076421430.1 or WP_076422090.1

55. FMN reductase (FMNRx2), EC 1.5.1.39
   FMN + H+ + Nicotinamide adenine dinucleotide phosphate - reduced -> Reduced FMN + Nicotinamide adenine dinucleotide phosphate  (cytosol)
   Genes: WP_076422090.1

56. 1-hydroxy-2-methyl-2-(E)-butenyl 4-diphosphate reductase (dmpp) (DMPPS), EC 1.17.1.2
   H+ + 1-hydroxy-2-methyl-2-(E)-butenyl 4-diphosphate + Nicotinamide adenine dinucleotide - reduced -> Dimethylallyl diphosphate + H2O + Nicotinamide adenine dinucleotide  (cytosol)
   Genes: WP_007656275.1 or WP_076422531.1 or WP_076423055.1

57. Dimethylallyltranstransferase (DMATT), EC 2.5.1.1
   Dimethylallyl diphosphate + Isopentenyl diphosphate -> Geranyl diphosphate + Diphosphate  (cytosol)
   Genes: WP_007657060.1 or WP_076422547.1

58. Geranyltranstransferase (GRTT), EC 2.5.1.10
   Geranyl diphosphate + Isopentenyl diphosphate -> Farnesyl diphosphate + Diphosphate  (cytosol)
   Genes: WP_007657060.1 or WP_076422547.1

59. Octaprenyl pyrophosphate synthase (OCTDPS), EC 2.5.1.90
   Farnesyl diphosphate + 5 Isopentenyl diphosphate -> All-trans-Octaprenyl diphosphate + 5 Diphosphate  (cytosol)
   Genes: WP_076422547.1

60. 1,4-dihydroxy-2-naphthoate octaprenyltransferase (DHNAOT)
   1,4-Dihydroxy-2-naphthoate + All-trans-Octaprenyl diphosphate -> 2-Demethylmenaquinone 8 + CO2 + H+ + Diphosphate  (cytosol)
   Genes: WP_007654333.1

61. S-adenosylmethione:2-demethylmenaquinone methyltransferase (AMMQT8_2)
   2-Demethylmenaquinone 8 + S-Adenosyl-L-methionine -> S-Adenosyl-L-homocysteine + H+ + Menaquinone 8  (cytosol)
   Genes: WP_076422086.1

62. L-aspartate oxidase (ASPO4)
   L-Aspartate + Menaquinone 8 -> H+ + Iminoaspartate + Menaquinol 8  (cytosol)
   Genes: WP_076423177.1

63. 1,4-dihydroxy-2-naphthoate octaprenyltransferase (DHNAOT4), EC 2.5.1.74
   1,4-Dihydroxy-2-naphthoate + H+ + All-trans-Octaprenyl diphosphate -> 2-Demethylmenaquinol 8 + CO2 + Diphosphate  (cytosol)
   Genes: WP_007654333.1

64. S-adenosylmethione:2-demthylmenaquinole methyltransferase (menaquinone 8) (AMMQLT8), EC 2.1.1.163
   2-Demethylmenaquinol 8 + S-Adenosyl-L-methionine -> S-Adenosyl-L-homocysteine + H+ + Menaquinol 8  (cytosol)
   Genes: WP_007657388.1 or WP_076420433.1 or WP_076422086.1

65. Undecaprenyl diphosphate synthase (UDCPDPS), EC 2.5.1, 2.5.1.31, 2.5.1.
   Farnesyl diphosphate + 8 Isopentenyl diphosphate -> 8 Diphosphate + Undecaprenyl diphosphate  (cytosol)
   Genes: WP_007657239.1

66. Erythrose 4-phosphate dehydrogenase (E4PD), EC 1.2.1.72
   D-Erythrose 4-phosphate + H2O + Nicotinamide adenine dinucleotide <-> 4-Phospho-D-erythronate + 2 H+ + Nicotinamide adenine dinucleotide - reduced  (cytosol)
   Genes: WP_076421614.1

67. Erythronate 4-phosphate (4per) dehydrogenase (PERD), EC 1.1.1.290
   4-Phospho-D-erythronate + Nicotinamide adenine dinucleotide <-> H+ + Nicotinamide adenine dinucleotide - reduced + 2-Oxo-3-hydroxy-4-phosphobutanoate  (cytosol)

68. GDP diphosphokinase (GDPDPK), EC 2.7.6.5
   ATP + GDP -> AMP + H+ + Guanosine 3',5'-bis(diphosphate)  (cytosol)
   Genes: WP_076420243.1

69. Guanosine-3',5'-bis(diphosphate) 3'-diphosphatase (PPGPPDP), EC 3.1.7.2
   H2O + Guanosine 3',5'-bis(diphosphate) -> GDP + Diphosphate  (cytosol)
   Genes: WP_076423276.1

70. Glutathione hydralase (periplasmic) (GTHRDHpp), EC 3.4.19, 3.4.19.13
   Reduced glutathione + H2O -> Cys-Gly + L-Glutamate  (periplasm)
   Genes: WP_083674205.1

71. GTP cyclohydrolase I (GTPCI), EC 3.5.4.16
   GTP + H2O -> 2-Amino-4-hydroxy-6-(erythro-1,2,3-trihydroxypropyl)dihydropteridine triphosphate + Formate + H+  (cytosol)
   Genes: WP_007657435.1

72. Dihydroneopterin triphosphate pyrophosphatase (DNTPPA), EC 3.6.1.67
   2-Amino-4-hydroxy-6-(erythro-1,2,3-trihydroxypropyl)dihydropteridine triphosphate + H2O -> Dihydroneopterin monophosphate + H+ + Diphosphate  (cytosol)
   Genes: WP_076421844.1 or WP_076422562.1 or WP_083674116.1

73. Dihydroneopterin monophosphate dephosphorylase (DNMPPA), EC 3.6.1.-
   Dihydroneopterin monophosphate + H2O -> Dihydroneopterin + Phosphate  (cytosol)
   Genes: WP_007657554.1 or WP_076421844.1 or WP_076422562.1

74. Dihydroneopterin aldolase reversible (DHNPA2r), EC 4.1.2.25
   Dihydroneopterin <-> 6-hydroxymethyl dihydropterin + Glycolaldehyde  (cytosol)
   Genes: WP_007654513.1

75. 6-hydroxymethyl-dihydropterin pyrophosphokinase (HPPK2), EC 2.7.6.3
   6-hydroxymethyl dihydropterin + ATP -> 6-hydroxymethyl-dihydropterin pyrophosphate + AMP + H+  (cytosol)
   Genes: WP_007652453.1

76. GTP cyclohydrolase II (25drapp) (GTPCII2), EC 3.5.4.25
   GTP + 3 H2O -> 2,5-Diamino-6-(ribosylamino)-4-(3H)-pyrimidinone 5'-phosphate + Formate + 2 H+ + Diphosphate  (cytosol)
   Genes: WP_076422242.1

77. Diaminohydroxyphosphoribosylaminopryrimidine deaminase (25drapp) (DHPPDA2), EC 3.5.4.26
   2,5-Diamino-6-(ribosylamino)-4-(3H)-pyrimidinone 5'-phosphate + H+ + H2O -> 5-Amino-6-(5'-phosphoribosylamino)uracil + Ammonium  (cytosol)
   Genes: WP_076421257.1

78. 5-amino-6-(5-phosphoribosylamino)uracil reductase (APRAUR), EC 1.1.1.193
   5-Amino-6-(5'-phosphoribosylamino)uracil + H+ + Nicotinamide adenine dinucleotide phosphate - reduced -> 5-Amino-6-(5'-phosphoribitylamino)uracil + Nicotinamide adenine dinucleotide phosphate  (cytosol)
   Genes: WP_076421257.1 or (WP_007652518.1 and WP_007658328.1)

79. Pyrimidine phosphatase (PMDPHT), EC 3.1.3.-
   5-Amino-6-(5'-phosphoribitylamino)uracil + H2O -> 4-(1-D-Ribitylamino)-5-aminouracil + Phosphate  (cytosol)
   Genes: WP_007652518.1 and WP_007658328.1

80. GTP diphosphokinase (GTPDPK), EC 2.7.6.5
   ATP + GTP -> AMP + Guanosine 3'-diphosphate 5'-triphosphate + H+  (cytosol)
   Genes: WP_076420243.1

81. Guanosine 3'-diphosphate 5'-triphosphate 3'-diphosphatase (GDPTPDP), EC 3.1.7.2
   Guanosine 3'-diphosphate 5'-triphosphate + H2O -> GTP + Diphosphate  (cytosol)
   Genes: WP_076423276.1

82. Isochorismate synthase (ICHORS), EC 5.4.4.2
   Chorismate <-> Isochorismate  (cytosol)
   Genes: WP_083674263.1

83. 1-hydroxy-2-methyl-2-(E)-butenyl 4-diphosphate reductase (ipdp) (IPDPS), EC 1.17.1.2
   H+ + 1-hydroxy-2-methyl-2-(E)-butenyl 4-diphosphate + Nicotinamide adenine dinucleotide - reduced -> H2O + Isopentenyl diphosphate + Nicotinamide adenine dinucleotide  (cytosol)
   Genes: WP_007656275.1 or WP_076422531.1 or WP_076423055.1

84. Lipoyl(octanoyl) transferase (LIPOCT)
   H+ + Octanoyl-ACP (n-C8:0ACP) -> Acyl carrier protein + Octanoate (protein bound)  (cytosol)
   Genes: WP_040574151.1

85. Lipoate synthase (LIPOS)
   [4Fe-4S] iron-sulfur cluster + 2 S-Adenosyl-L-methionine + H+ + Nicotinamide adenine dinucleotide + Octanoate (protein bound) -> [2Fe-2S] iron-sulfur cluster + 2 5'-Deoxyadenosine + 2 Fe2+ + Lipoate (protein bound) + 2 L-Methionine + Nicotinamide adenine dinucleotide - reduced  (cytosol)
   Genes: WP_076421504.1

86. Biotin synthase (BTS5)
   [2Fe-2S] iron-sulfur cluster + S-Adenosyl-L-methionine + Dethiobiotin -> [2Fe-1S] desulfurated iron-sulfur cluster + Biotin + 5'-Deoxyadenosine + H+ + L-Methionine  (cytosol)
   Genes: WP_076422399.1

87. ISC [2Fe-2S] regeneration (I2FE2SR)
   [2Fe-1S] desulfurated iron-sulfur cluster + IscS with bound sulfur + IscU scaffold protein -> 4 H+ + IscS sulfur acceptor protein + IscU with bound [2Fe-2S] cluster  (cytosol)
   Genes: WP_007656687.1 and WP_076422507.1

88. ISC Cysteine desulfuration (ICYSDS)
   L-Cysteine + IscS sulfur acceptor protein -> L-Alanine + IscS with bound sulfur  (cytosol)
   Genes: WP_076422507.1 or WP_076423278.1

89. ISC [2Fe-2S] Synthesis II (I2FE2SS2)
   Flavin adenine dinucleotide reduced + 2 Fe2+ + 2 IscS with bound sulfur + IscU with bound [2Fe-2S] cluster -> Flavin adenine dinucleotide oxidized + 6 H+ + 2 IscS sulfur acceptor protein + IscU with two bound [2Fe-2S] clusters  (cytosol)

90. ISC [4Fe-4S] Reduction (I4FE4SR)
   Flavin adenine dinucleotide reduced + 2 H+ + IscU with two bound [2Fe-2S] clusters -> Flavin adenine dinucleotide oxidized + IscU with bound [4Fe-4S] cluster  (cytosol)
   Genes: WP_007656687.1

91. ISC [4Fe-4S] Transfer (I4FE4ST)
   4 H+ + IscU with bound [4Fe-4S] cluster -> [4Fe-4S] iron-sulfur cluster + IscU scaffold protein  (cytosol)
   Genes: WP_007656687.1 and WP_007656691.1

92. Iron-sulfur cluster damage (peroxide, spontaneous) (FESD1s)
   2 [4Fe-4S] iron-sulfur cluster + 2 H+ + Hydrogen peroxide -> 2 [3Fe-4S] damaged iron-sulfur cluster + 2 Fe3+ + 2 H2O  (cytosol)
   Genes: none (spontaneous)

93. Iron-sulfur cluster repair (FESR)
   [3Fe-4S] damaged iron-sulfur cluster + Fe2+ -> [4Fe-4S] iron-sulfur cluster  (cytosol)
   Genes: WP_076423183.1

94. ISC [2Fe-2S] Transfer (I2FE2ST)
   4 H+ + IscU with bound [2Fe-2S] cluster -> [2Fe-2S] iron-sulfur cluster + IscU scaffold protein  (cytosol)
   Genes: WP_007656687.1 and WP_007656691.1

95. 3-methyl-2-oxobutanoate hydroxymethyltransferase (MOHMT), EC 2.1.2.11
   3-Methyl-2-oxobutanoate + H2O + 5,10-Methylenetetrahydrofolate -> 2-Dehydropantoate + 5,6,7,8-Tetrahydrofolate  (cytosol)
   Genes: WP_076420585.1

96. 2-dehydropantoate 2-reductase (DPR), EC 1.1.1.169
   2-Dehydropantoate + H+ + Nicotinamide adenine dinucleotide phosphate - reduced -> Nicotinamide adenine dinucleotide phosphate + (R)-Pantoate  (cytosol)

97. NAD diphosphatase (NADDP), EC 3.6.1.9
   H2O + Nicotinamide adenine dinucleotide -> AMP + 2 H+ + NMN  (cytosol)
   Genes: WP_083674105.1

98. Nicotinamide-nucleotide adenylyltransferase (NMNAT), EC 2.7.7.18
   ATP + H+ + NMN -> Nicotinamide adenine dinucleotide + Diphosphate  (cytosol)
   Genes: WP_007653445.1 or WP_076420810.1

99. NAD kinase (NADK), EC 2.7.1.23
   ATP + Nicotinamide adenine dinucleotide -> ADP + H+ + Nicotinamide adenine dinucleotide phosphate  (cytosol)
   Genes: WP_076423271.1

100. NAD synthase (nh3) (NADS1), EC 6.3.1.5
   ATP + Deamino-NAD+ + Ammonium -> AMP + H+ + Nicotinamide adenine dinucleotide + Diphosphate  (cytosol)
   Genes: WP_076420383.1

101. Nicotinamidase (NNAM), EC 3.5.1.19
   H2O + Nicotinamide -> Nicotinate + Ammonium  (cytosol)
   Genes: WP_007654334.1

102. Nicotinic acid mononucleotide pyrophosphorylase (NAMNPP), EC 6.3.4.21
   ATP + H2O + Nicotinate + 5-Phospho-alpha-D-ribose 1-diphosphate -> ADP + Nicotinate D-ribonucleotide + Phosphate + Diphosphate  (cytosol)
   Genes: WP_076422304.1

103. Pyridoxal kinase (PYDXK), EC 2.7.1.35
   ATP + Pyridoxal -> ADP + H+ + Pyridoxal 5'-phosphate  (cytosol)

104. Ribosylnicotinamide kinase (RNMK), EC 2.7.1.22
   ATP + N Ribosylnicotinamide C11H15N2O5 -> ADP + H+ + NMN  (cytosol)
   Genes: WP_076420810.1

105. O-succinylbenzoate-CoA synthase (SUCBZS), EC 4.2.1.113
   2-Succinyl-6-hydroxy-2,4-cyclohexadiene-1-carboxylate -> H2O + O-Succinylbenzoate  (cytosol)

106. O-succinylbenzoate-CoA ligase (SUCBZL), EC 6.2.1.26
   ATP + Coenzyme A + O-Succinylbenzoate -> AMP + Diphosphate + O-Succinylbenzoyl-CoA  (cytosol)
   Genes: WP_007659221.1

107. Naphthoate synthase (NPHS), EC 4.1.3.36
   O-Succinylbenzoyl-CoA -> Coenzyme A + 1,4-Dihydroxy-2-naphthoate  (cytosol)
   Genes: WP_076423014.1

108. Thiamine kinase (TMK), EC 2.7.1.89
   ATP + Thiamin -> ADP + H+ + Thiamin monophosphate  (cytosol)

109. Thiamine-phosphate kinase (TMPK), EC 2.7.4.16
   ATP + Thiamin monophosphate -> ADP + Thiamine diphosphate  (cytosol)
   Genes: WP_076422364.1

Genes: WP_076421824.1, WP_076422732.1, WP_007657256.1, WP_076421907.1, WP_076421492.1, WP_007657388.1, WP_076420433.1, WP_076422086.1, WP_076421257.1, WP_007652518.1, WP_007658328.1, WP_007653680.1, WP_007655433.1, WP_076423177.1, WP_076422399.1, WP_083674039.1, WP_076421367.1, WP_076421814.1, WP_007657669.1, WP_076422242.1, WP_007653524.1, WP_076422515.1, WP_076421123.1, WP_076421737.1, WP_007654333.1, WP_007654513.1, WP_007657060.1, WP_076422547.1, WP_007656275.1, WP_076422531.1, WP_076423055.1, WP_007657554.1, WP_076421844.1, WP_076422562.1, WP_083674116.1, WP_076421272.1, WP_076420549.1, WP_076420966.1, WP_076421614.1, WP_076423279.1, WP_076423183.1, WP_076423061.1, WP_076421430.1, WP_076422090.1, WP_076423113.1, WP_076420243.1, WP_076423276.1, WP_007658679.1, WP_076421266.1, WP_076421297.1, WP_076421472.1, WP_083674205.1, WP_076421311.1, WP_007657435.1, WP_076420268.1, WP_007652109.1, WP_007652453.1, WP_007656687.1, WP_076422507.1, WP_007656691.1, WP_083674263.1, WP_076423278.1, WP_040574151.1, WP_076421504.1, WP_076421429.1, WP_007652166.1, WP_076420585.1, WP_083674105.1, WP_076423271.1, WP_076420383.1, WP_076422304.1, WP_007653445.1, WP_076420810.1, WP_007654334.1, WP_076421356.1, WP_076423014.1, WP_076421292.1, WP_076421415.1, WP_076421797.1, WP_076421632.1, WP_007657259.1, WP_076420763.1, WP_076421303.1, WP_076421151.1, WP_076422753.1, WP_007657666.1, WP_083674068.1, WP_076421950.1, WP_076423178.1, WP_007659221.1, WP_076422364.1, WP_007657239.1, WP_007656327.1, WP_076422267.1